Organism: Eragrostis curvula
Source: MapMan bin assignment (PLAZA 5.0)

Subunit alpha (3):
EJB05_19981 EJB05_45455 EJB05_52876

Subunit beta (2):
EJB05_42207 EJB05_48031

MapMan bin: Cellular respiration > pyruvate oxidation > mitochondrial pyruvate dehydrogenase complex > component E1 heterodimer
Identifier: 2.2.1.1
Parent bin: Cellular respiration > pyruvate oxidation > mitochondrial pyruvate dehydrogenase complex
Child terms with annotated genes: Cellular respiration > pyruvate oxidation > mitochondrial pyruvate dehydrogenase complex > component E1 heterodimer > subunit alpha (3); Cellular respiration > pyruvate oxidation > mitochondrial pyruvate dehydrogenase complex > component E1 heterodimer > subunit beta (2)
